Organism: Phasianus colchicus. Proteins placed by automatic annotation (unreviewed entries).

Member: sphingomyelin phosphodiesterase (EC 3.1.4.12). Genes: SMPD3 (A0A669QUI9)
  a sphingomyelin + H2O = phosphocholine + an N-acylsphing-4-enine + H(+) [RHEA:19253]
  an N-(acyl)-sphingosylphosphocholine + H2O = an N-acyl-sphingoid base + phosphocholine + H(+) [RHEA:45300]
  1-O-octadecyl-sn-glycero-3-phosphocholine + H2O = 1-O-octadecyl-sn-glycerol + phosphocholine + H(+) [RHEA:39923]
  a sphingosylphosphocholine + H2O = a sphingoid base + phosphocholine + H(+) [RHEA:45296]
  1-hexadecanoyl-sn-glycero-3-phosphocholine + H2O = 1-hexadecanoyl-sn-glycerol + phosphocholine + H(+) [RHEA:41119]
  N-(hexadecanoyl)-sphing-4-enine-1-phosphocholine + H2O = N-hexadecanoylsphing-4-enine + phosphocholine + H(+) [RHEA:45644]
  N-(15Z-tetracosenoyl)sphing-4-enine-1-phosphocholine + H2O = N-(15Z-tetracosenoyl)-sphing-4-enine + phosphocholine + H(+) [RHEA:45320]
  N-(tetracosanoyl)-sphing-4-enine-1-phosphocholine + H2O = N-tetracosanoyl-sphing-4-enine + phosphocholine + H(+) [RHEA:45324]
Member: ceramidase (EC 3.5.1.23). Genes: ACER3 (A0A669PY38), ENSPCLG00000013373.1 (A0A669Q6B8), ACER1 (A0A669QRJ6)
  an N-acylsphing-4-enine + H2O = sphing-4-enine + a fatty acid [RHEA:20856]
  N-(9Z-octadecenoyl)-sphing-4-enine + H2O = sphing-4-enine + (9Z)-octadecenoate [RHEA:41299]
  an N-acylsphinganine + H2O = sphinganine + a fatty acid [RHEA:33551]
Member. Genes: ENSPCLG00000004973.1 (A0A669PW57), CERS4 (A0A669Q691), ENSPCLG00000012964.1 (A0A669Q8A5), ENSPCLG00000013334.1 (A0A669QQI2), ENSPCLG00000014842.1 (A0A669QUH4)
  sphinganine + octadecanoyl-CoA = N-(octadecanoyl)-sphinganine + CoA + H(+) [RHEA:36547]
Member. Genes: UGCG (A0A669QKP2)
  UDP-alpha-D-xylose + an N-acylsphing-4-enine = a beta-D-xylosyl-(1<->1')-N-acylsphing-4-enine + UDP + H(+) [RHEA:70243]
  N-(9Z-octadecenoyl)-sphing-4-enine + UDP-alpha-D-xylose = beta-D-xylosyl-(1<->1')-N-(9Z-octadecenoyl)-sphing-4-enine + UDP + H(+) [RHEA:70247]
Other members. Genes: SPTSSB (A0A669Q178), ENSPCLG00000008062.1 (A0A669Q6W6), ENSPCLG00000011121.1 (A0A669QHI7)

Pathway: sphingolipid metabolism (lipid metabolism) in Phasianus colchicus.
